Nitrate reduction (assimilation) in Fusarium circinatum

Class: Nitrogen metabolism. Proteins placed by automatic annotation (unreviewed entries).

Member: nitrite reductase [NAD(P)H] (EC 1.7.1.4); nitrite reductase (NADH) (EC 1.7.1.15). Genes: FCIRC_11166 (A0A8H5T2G7)
  NH4(+) + 3 NAD(+) + 2 H2O = nitrite + 3 NADH + 5 H(+) [RHEA:24628]
  NH4(+) + 3 NADP(+) + 2 H2O = nitrite + 3 NADPH + 5 H(+) [RHEA:24632]
